A KEGG organism pathway
Organism: Streptococcus viridans (Prokaryotes > Bacteria > Bacilli > Streptococcus)
Derived from the reference map by orthology, which does not show that the pathway is active here.

Reaction sequence 1:
Step 1: Tetrahydrofolate <=> 5,10-Methylenetetrahydrofolate. 5,10-Methylenetetrahydrofolate + Glycine + H2O <=> Tetrahydrofolate + L-Serine (R00945, EC 2.1.2.1). Catalysed by glycine hydroxymethyltransferase: glyA (NCTC3166_01071).
Step 2: 5,10-Methylenetetrahydrofolate <=> 5,10-Methenyltetrahydrofolate. 5,10-Methylenetetrahydrofolate + NADP+ <=> 5,10-Methenyltetrahydrofolate + NADPH (R01220, EC 1.5.1.5). Catalysed by methylenetetrahydrofolate dehydrogenase (NADP+) / methenyltetrahydrofolate cyclohydrolase: folD (NCTC3166_00601).
Step 3: 5,10-Methenyltetrahydrofolate <=> 10-Formyltetrahydrofolate. 5,10-Methenyltetrahydrofolate + H2O <=> 10-Formyltetrahydrofolate + H+ (R01655, EC 3.5.4.9). Catalysed by methylenetetrahydrofolate dehydrogenase (NADP+) / methenyltetrahydrofolate cyclohydrolase: folD; methenyltetrahydrofolate cyclohydrolase: fchA (NCTC3166_01639).
Step 4: 10-Formyltetrahydrofolate <=> Tetrahydrofolate. Tetrahydrofolate + Formate + ATP <=> ADP + Orthophosphate + 10-Formyltetrahydrofolate (R00943, EC 6.3.4.3). Catalysed by formate--tetrahydrofolate ligase: fhs1 (NCTC3166_01008), fhs2 (NCTC3166_01640).

Further reactions:
* L-Methionine => S-Adenosyl-L-methionine. Orthophosphate + Diphosphate + S-Adenosyl-L-methionine <=> ATP + L-Methionine + H2O (R00177, EC 2.5.1.6). Catalysed by S-adenosylmethionine synthetase: metK (NCTC3166_01231).
* 5,10-Methylenetetrahydrofolate <=> Dihydrofolate. dUMP + 5,10-Methylenetetrahydrofolate <=> Dihydrofolate + dTMP (R02101, EC 2.1.1.45). Catalysed by thymidylate synthase: thyA (NCTC3166_01118).
* Dihydrofolate <=> Tetrahydrofolate. Tetrahydrofolate + NAD+ <=> Dihydrofolate + NADH + H+ (R00936, EC 1.5.1.3). Catalysed by dihydrofolate reductase: dfrA (NCTC3166_01116).
* Dihydrofolate <=> Tetrahydrofolate. Tetrahydrofolate + NADP+ <=> Dihydrofolate + NADPH + H+ (R00939, EC 1.5.1.3). Catalysed by dihydrofolate reductase: dfrA.
* 5,10-Methylenetetrahydrofolate => 5-Methyltetrahydrofolate. 5-Methyltetrahydrofolate + NAD+ <=> 5,10-Methylenetetrahydrofolate + NADH + H+ (R07168, EC 1.5.1.54). Catalysed by methylenetetrahydrofolate reductase (NADH): metF (NCTC3166_01646).
* Folinic acid => 5,10-Methenyltetrahydrofolate. ATP + Folinic acid + H+ <=> ADP + Orthophosphate + 5,10-Methenyltetrahydrofolate (R02301, EC 6.3.3.2). Catalysed by glutamate formiminotransferase / 5-formyltetrahydrofolate cyclo-ligase: ftcD (NCTC3166_01638); 5-formyltetrahydrofolate cyclo-ligase: yqgN (NCTC3166_01835).
* 5-Formiminotetrahydrofolate <=> Tetrahydrofolate. 5-Formiminotetrahydrofolate + L-Glutamate <=> Tetrahydrofolate + N-Formimino-L-glutamate (R02287, EC 2.1.2.5). Catalysed by glutamate formiminotransferase / 5-formyltetrahydrofolate cyclo-ligase: ftcD.
* 5,10-Methenyltetrahydrofolate => Tetrahydrofolate. 5'-Phosphoribosylglycinamide + 5,10-Methenyltetrahydrofolate + H2O <=> 5'-Phosphoribosyl-N-formylglycinamide + Tetrahydrofolate (R04326, EC 2.1.2.2). Catalysed by phosphoribosylglycinamide formyltransferase 1: purN (NCTC3166_00051).
* Folinic acid => Tetrahydrofolate. Folinic acid + L-Glutamate <=> Tetrahydrofolate + N-Formyl-L-glutamate (R03189, EC 2.1.2.5). Catalysed by glutamate formiminotransferase / 5-formyltetrahydrofolate cyclo-ligase: ftcD.
* 10-Formyltetrahydrofolate <=> Tetrahydrofolate. 10-Formyltetrahydrofolate + 5'-Phosphoribosylglycinamide <=> Tetrahydrofolate + 5'-Phosphoribosyl-N-formylglycinamide (R04325, EC 2.1.2.2). Catalysed by phosphoribosylglycinamide formyltransferase 1: purN.
* 10-Formyltetrahydrofolate <=> Tetrahydrofolate. 10-Formyltetrahydrofolate + 1-(5'-Phosphoribosyl)-5-amino-4-imidazolecarboxamide <=> Tetrahydrofolate + 1-(5'-Phosphoribosyl)-5-formamido-4-imidazolecarboxamide (R04560, EC 2.1.2.3). Catalysed by phosphoribosylaminoimidazolecarboxamide formyltransferase / IMP cyclohydrolase: purH (NCTC3166_00053).
* Folate => Tetrahydrofolate. Tetrahydrofolate + 2 NAD+ <=> Folate + 2 NADH + 2 H+ (R00937, EC 1.5.1.3). Catalysed by dihydrofolate reductase: dfrA.
* Folate => Tetrahydrofolate. Tetrahydrofolate + 2 NADP+ <=> Folate + 2 NADPH + 2 H+ (R00940, EC 1.5.1.3). Catalysed by dihydrofolate reductase: dfrA.
* Folate <=> Dihydrofolate. Dihydrofolate + NAD+ <=> Folate + NADH + H+ (R02235, EC 1.5.1.3). Catalysed by dihydrofolate reductase: dfrA.
* Folate <=> Dihydrofolate. Dihydrofolate + NADP+ <=> Folate + NADPH + H+ (R02236, EC 1.5.1.3). Catalysed by dihydrofolate reductase: dfrA.

Other genes on the map:
* acoL (NCTC3166_01032): dihydrolipoamide dehydrogenase [K00382; EC 1.8.1.4]

The pathway described above: One carbon pool by folate - Streptococcus viridans
KEGG pathway svf00670
Class: Metabolism > Metabolism of cofactors and vitamins

Modules complete in this genome:
* C1-unit interconversion, prokaryotes (M00140)
